Organism: Nocardioides jejuensis. Proteins placed by automatic annotation (unreviewed entries).

Sub-pathway: L-serine from 3-phospho-D-glycerate
Step 1 of 3: phosphoglycerate dehydrogenase (EC 1.1.1.95); 2-oxoglutarate reductase (EC 1.1.1.399). Genes: EPD65_14280 (A0A4R1BV51)
  (2R)-3-phosphoglycerate + NAD(+) = 3-phosphooxypyruvate + NADH + H(+) [RHEA:12641]
  (R)-2-hydroxyglutarate + NAD(+) = 2-oxoglutarate + NADH + H(+) [RHEA:49612]
Step 2 of 3: phosphoserine transaminase (EC 2.6.1.52). Genes: EPD65_03925 (A0A4R1CHC2)
  O-phospho-L-serine + 2-oxoglutarate = 3-phosphooxypyruvate + L-glutamate [RHEA:14329]
  4-(phosphooxy)-L-threonine + 2-oxoglutarate = (R)-3-hydroxy-2-oxo-4-phosphooxybutanoate + L-glutamate [RHEA:16573]
Step 3 of 3: phosphoserine phosphatase (EC 3.1.3.3). Genes: serB (EPD65_01470, A0A4R1CH62)
  O-phospho-D-serine + H2O = D-serine + phosphate [RHEA:24873]
  O-phospho-L-serine + H2O = L-serine + phosphate [RHEA:21208]

Pathway: L-serine biosynthesis (amino-acid biosynthesis) in Nocardioides jejuensis.
